Pentose and glucuronate interconversions - Synechococcus sp. CB0101
KEGG pathway sync00040
Organism: Synechococcus sp. CB0101 (Prokaryotes > Bacteria > Cyanobacteriota > Synechococcus)
Genes are placed on KEGG's reference pathway by orthology. The organism may not use every step.
Class: Metabolism > Carbohydrate metabolism

Reactions
* UDP-glucose <=> UDP-glucuronate. UDP-glucose + H2O + 2 NAD+ <=> UDP-glucuronate + 2 NADH + 2 H+ (R00286, EC 1.1.1.22). Catalysed by UDPglucose 6-dehydrogenase: CB0101_09445.
* D-Glucose 1-phosphate => UDP-glucose. UTP + D-Glucose 1-phosphate <=> Diphosphate + UDP-glucose (R00289, EC 2.7.7.9). Catalysed by UTP---glucose-1-phosphate uridylyltransferase: CB0101_14730.
* D-Ribulose 5-phosphate <=> D-Xylulose 5-phosphate (R01529, EC 5.1.3.1). Catalysed by ribulose-phosphate 3-epimerase: CB0101_03175.
* D-Ribulose <=> D-Ribulose 5-phosphate. ATP + D-Ribulose <=> ADP + D-Ribulose 5-phosphate (R01526, EC 2.7.1.47). Catalysed by D-ribulokinase: CB0101_10315.
* D-Ribulose 1-phosphate <=> Glycerone phosphate + Glycolaldehyde (R12696, EC 4.1.2.17). Catalysed by L-fuculose-phosphate aldolase: CB0101_14190.
